Organism: Tatumella ptyseos ATCC 33301. Proteins placed by automatic annotation (unreviewed entries).

Sub-pathway: IMP from hypoxanthine
Step 1 of 1: hypoxanthine phosphoribosyltransferase (EC 2.4.2.8). Genes: hpt (GTPT_1211, A0A085JJN2)
  GMP + diphosphate = guanine + 5-phospho-alpha-D-ribose 1-diphosphate [RHEA:25424]
  IMP + diphosphate = hypoxanthine + 5-phospho-alpha-D-ribose 1-diphosphate [RHEA:17973]

Sub-pathway: IMP from inosine
Step 1 of 1: inosine kinase (EC 2.7.1.73). Genes: gsk (GTPT_2941, A0A085JB45)
  guanosine + ATP = GMP + ADP + H(+) [RHEA:27710]
  inosine + ATP = IMP + ADP + H(+) [RHEA:21140]

Pathway: IMP biosynthesis via salvage pathway (purine metabolism) in Tatumella ptyseos ATCC 33301.
